Protein lipoylation via endogenous pathway in Cyanidiococcus yangmingshanensis

Class: Protein modification. Proteins placed by automatic annotation (unreviewed entries).

Sub-pathway: protein N(6)-(lipoyl)lysine from octanoyl-[acyl-carrier-protein]
Step 2 of 2: lipoyl synthase (EC 2.8.1.8). Genes: F1559_001802 (A0A7J7IK85), LIP1P (F1559_004653, A0A7J7ILI0)
  [[Fe-S] cluster scaffold protein carrying a second [4Fe-4S](2+) cluster] + N(6)-octanoyl-L-lysyl-[protein] + 2 oxidized [2Fe-2S]-[ferredoxin] + 2 S-adenosyl-L-methionine + 4 H(+) = [[Fe-S] cluster scaffold protein] + N(6)-[(R)-dihydrolipoyl]-L-lysyl-[protein] + 4 Fe(3+) + 2 hydrogen sulfide + 2 5'-deoxyadenosine + 2 L-methionine + 2 reduced [2Fe-2S]-[ferredoxin] [RHEA:16585]

Not placed at a step:
Other members. Genes: F1559_000270 (A0A7J7IC04), F1559_002568 (A0A7J7IGV0)
